# Blm
Organism: Mus musculus (translated from human by orthology)
Modification: phosphorylation
Evidence: text mining, prediction, high-throughput screens or automatic expansion of pathway diagrams; not curated as such by hand; the effect may be indirect
Protein name: RecQ-like DNA helicase BLM

Proteins and sites reported downstream:
Tp53: Ser18 [Sparser; PMID 33312337]
Trp53: Ser18 [Sparser; PMID 33312337]